Aliivibrio_finisterrensis_MAG_01__testmultiplegenomes_RAST_fbamodel_SEED_model (TheMEMOLab/SalmonMicrobialGenomeAtlas_SMGA): Fatty acid biosynthesis
Organism: Aliivibrio finisterrensis
21 reactions and 8 genes.
The model file names no subsystems; reactions are grouped by the subsystem or pathway that their identifiers have in BiGG, VMH, KEGG or MetaCyc, so a group may be only a fragment of its pathway.

reaction | equation | compartment | EC | gene rule | PMID
(3R)-3-Hydroxybutanoyl-[acyl-carrier-protein] hydro-lyase | (R)-3-Hydroxyoctanoyl-[acyl-carrier protein] ⇌ H2O + (2E)-Octenoyl-[acp] | cytosol_0 | 2.3.1.85, 2.3.1.86, 4.2.1.58 | Aliivibrio_finisterrensis_MAG_01__testmultiplegenomes.RAST.CDS.821 | -
Octanoyl acyl carrier protein malonyl CoA C acyltransferasedecarboxylating oxoacyl and enoyl reducing | NADH + H+ + (2E)-Octenoyl-[acp] → NAD + Octanoyl-ACP | cytosol_0 | 1.3.1.9, 2.3.1.86 | Aliivibrio_finisterrensis_MAG_01__testmultiplegenomes.RAST.CDS.588 | -
Octanoyl acyl carrier protein malonyl acyl carrier protein C acyltransferase decarboxylating | Octanoyl-ACP + Malonyl-acyl-carrierprotein- → CO2 + 3-oxodecanoyl-acp + ACP | cytosol_0 | 2.3.1.179, 2.3.1.180, 2.3.1.41 | Aliivibrio_finisterrensis_MAG_01__testmultiplegenomes.RAST.CDS.1588 | -
(3R)-3-Hydroxybutanoyl-[acyl-carrier-protein] hydro-lyase | (R)-3-Hydroxybutanoyl-[acyl-carrier protein] ⇌ H2O + But-2-enoyl-[acyl-carrier protein] | cytosol_0 | 4.2.1.58 | Aliivibrio_finisterrensis_MAG_01__testmultiplegenomes.RAST.CDS.821 | -
Butyryl acyl carrier protein malonyl CoA C acyltransferasedecarboxylating oxoacyl and enoyl reducing | NADH + 2 H+ + But-2-enoyl-[acyl-carrier protein] → NAD + Butyryl-ACP | cytosol_0 | 1.3.1.9, 2.3.1.86 | Aliivibrio_finisterrensis_MAG_01__testmultiplegenomes.RAST.CDS.588 | -
butyryl acyl carrier protein malonyl acyl carrier protein C acyltransferase decarboxylating | Butyryl-ACP + Malonyl-acyl-carrierprotein- → CO2 + 3-Oxohexanoyl-[acp] + ACP | cytosol_0 | 2.3.1.179, 2.3.1.180, 2.3.1.41 | Aliivibrio_finisterrensis_MAG_01__testmultiplegenomes.RAST.CDS.1588 | -
Decanoyl acyl carrier protein malonyl CoA C acyltransferasedecarboxylating oxoacyl and enoyl reducing | NADH + 2 H+ + (2E)-Decenoyl-[acp] → NAD + Decanoyl-ACP | cytosol_0 | 1.3.1.9, 2.3.1.86 | Aliivibrio_finisterrensis_MAG_01__testmultiplegenomes.RAST.CDS.588 | -
Decanoyl acyl carrier protein malonyl acyl carrier protein C acyltransferase decarboxylating | Decanoyl-ACP + Malonyl-acyl-carrierprotein- → CO2 + 3-oxododecanoyl-acp + ACP | cytosol_0 | 2.3.1.179, 2.3.1.180, 2.3.1.41 | Aliivibrio_finisterrensis_MAG_01__testmultiplegenomes.RAST.CDS.1588 | -
Acyl acyl carrier protein malonyl acyl carrier protein C acyltransferase decarboxylating | Malonyl-acyl-carrierprotein- + Acetyl-ACP → CO2 + Acetoacetyl-ACP + ACP | cytosol_0 | 2.3.1.179, 2.3.1.180, 2.3.1.41 | Aliivibrio_finisterrensis_MAG_01__testmultiplegenomes.RAST.CDS.1588 | -
(3R)-3-Hydroxybutanoyl-[acyl-carrier-protein] hydro-lyase | D-3-Hydroxyhexanoyl-[acp] ⇌ H2O + (2E)-Hexenoyl-[acp] | cytosol_0 | 2.3.1.85, 2.3.1.86, 4.2.1.58 | Aliivibrio_finisterrensis_MAG_01__testmultiplegenomes.RAST.CDS.821 | -
Hexanoyl acyl carrier protein malonyl CoA C acyltransferasedecarboxylating oxoacyl and enoyl reducing | NADH + H+ + (2E)-Hexenoyl-[acp] → NAD + Hexanoyl-ACP | cytosol_0 | 1.3.1.9, 2.3.1.86 | Aliivibrio_finisterrensis_MAG_01__testmultiplegenomes.RAST.CDS.588 | -
hexanoyl acyl carrier protein malonyl acyl carrier protein C acyltransferase decarboxylating | H+ + Hexanoyl-ACP + Malonyl-acyl-carrierprotein- → CO2 + 3-oxooctanoyl-acp + ACP | cytosol_0 | 2.3.1.179, 2.3.1.180, 2.3.1.41 | Aliivibrio_finisterrensis_MAG_01__testmultiplegenomes.RAST.CDS.1588 | -
Palmitate:CoA ligase (AMP-forming) | ATP + CoA + Palmitate → PPi + AMP + H+ + Palmitoyl-CoA | cytosol_0 | 6.2.1.3 | Aliivibrio_finisterrensis_MAG_01__testmultiplegenomes.RAST.CDS.644 or Aliivibrio_finisterrensis_MAG_01__testmultiplegenomes.RAST.CDS.1369 or Aliivibrio_finisterrensis_MAG_01__testmultiplegenomes.RAST.CDS.1524 or Aliivibrio_finisterrensis_MAG_01__testmultiplegenomes.RAST.CDS.1361 | -
(3R)-3-Hydroxybutanoyl-[acyl-carrier-protein] hydro-lyase | D-3-Hydroxydodecanoyl-[acp] ⇌ H2O + (2E)-Dodecenoyl-[acp] | cytosol_0 | 2.3.1.85, 2.3.1.86, 4.2.1.58 | Aliivibrio_finisterrensis_MAG_01__testmultiplegenomes.RAST.CDS.821 | -
Dodecanoyl acyl carrier protein malonyl CoA C acyltransferasedecarboxylating oxoacyl and enoyl reducing | NADH + 2 H+ + (2E)-Dodecenoyl-[acp] → NAD + Dodecanoyl-ACP | cytosol_0 | 1.3.1.9, 2.3.1.86 | Aliivibrio_finisterrensis_MAG_01__testmultiplegenomes.RAST.CDS.588 | -
dodecanoyl acyl carrier protein malonyl acyl carrier protein C acyltransferase decarboxylating | Dodecanoyl-ACP + Malonyl-acyl-carrierprotein- → CO2 + 3-oxotetradecanoyl-acp + ACP | cytosol_0 | 2.3.1.179, 2.3.1.180, 2.3.1.41 | Aliivibrio_finisterrensis_MAG_01__testmultiplegenomes.RAST.CDS.1588 | -
Acetyl-CoA:carbon-dioxide ligase (ADP-forming) | ATP + Acetyl-CoA + H2CO3 → ADP + Phosphate + H+ + Malonyl-CoA | cytosol_0 | 6.4.1.2 | Aliivibrio_finisterrensis_MAG_01__testmultiplegenomes.RAST.CDS.826 | -
Tetradecanoyl acyl carrier protein malonyl CoA C acyltransferasedecarboxylating oxoacyl and enoyl reducing | NADH + 2 H+ + (2E)-Tetradecenoyl-[acp] → NAD + Myristoyl-ACP | cytosol_0 | 1.3.1.9, 2.3.1.86 | Aliivibrio_finisterrensis_MAG_01__testmultiplegenomes.RAST.CDS.588 | -
Tetradecanoyl acyl carrier protein malonyl acyl carrier protein C acyltransferase decarboxylating | Myristoyl-ACP + Malonyl-acyl-carrierprotein- → CO2 + 3-oxohexadecanoyl-acp + ACP | cytosol_0 | 2.3.1.179, 2.3.1.180, 2.3.1.41 | Aliivibrio_finisterrensis_MAG_01__testmultiplegenomes.RAST.CDS.1588 | -
(3R)-3-Hydroxypalmitoyl-[acyl-carrier-protein] hydro-lyase | R-3-hydroxypalmitoyl-acyl-carrierprotein- ⇌ H2O + (2E)-Hexadecenoyl-[acp] | cytosol_0 | 2.3.1.85, 2.3.1.86, 4.2.1.61 | Aliivibrio_finisterrensis_MAG_01__testmultiplegenomes.RAST.CDS.821 | -
Hexadecanoyl acyl carrier protein malonyl CoA C acyltransferasedecarboxylating oxoacyl and enoyl reducing | NADH + H+ + (2E)-Hexadecenoyl-[acp] → NAD + hexadecanoyl-acp | cytosol_0 | 1.3.1.9, 2.3.1.86 | Aliivibrio_finisterrensis_MAG_01__testmultiplegenomes.RAST.CDS.588 | -

Genes: Aliivibrio_finisterrensis_MAG_01__testmultiplegenomes.RAST.CDS.821, Aliivibrio_finisterrensis_MAG_01__testmultiplegenomes.RAST.CDS.1588, Aliivibrio_finisterrensis_MAG_01__testmultiplegenomes.RAST.CDS.588, Aliivibrio_finisterrensis_MAG_01__testmultiplegenomes.RAST.CDS.644, Aliivibrio_finisterrensis_MAG_01__testmultiplegenomes.RAST.CDS.1369, Aliivibrio_finisterrensis_MAG_01__testmultiplegenomes.RAST.CDS.1524, Aliivibrio_finisterrensis_MAG_01__testmultiplegenomes.RAST.CDS.1361, Aliivibrio_finisterrensis_MAG_01__testmultiplegenomes.RAST.CDS.826